Transport, Outer Membrane in Cellulophaga algicola DSM 14237
Subsystem of EMBL GEMs Cellulophaga algicola DSM 14237, a genome-scale metabolic model of Cellulophaga algicola DSM 14237. It holds 15 reactions and 10 genes.
The model file names no subsystems; reactions are grouped by the subsystem or pathway that their identifiers have in BiGG, VMH, KEGG or MetaCyc, so a group may be only a fragment of its pathway.

- 1,4-alpha-D-glucan [extracellular space] => 1,4-alpha-D-glucan [periplasm]. 1,4-alpha-D-glucan transport via diffusion (extracellular to periplasm) irreversible (EC 2.4.1.161), no gene assigned.
- Arsenate [extracellular space] <=> Arsenate [periplasm]. Arsenate transporter (extracellular to periplasm), encoded by WP_013550087.1 or WP_052303972.1.
- Choline sulfate [extracellular space] <=> Choline sulfate [periplasm]. CHOLS LPAREN ex RPAREN, encoded by WP_013552825.1.
- Fe-enterobactin [extracellular space] + H+ [periplasm] => H+ [cytosol] + Fe-enterobactin [periplasm]. Fe-enterobactin transport via ton system (extracellular), no gene assigned.
- Guanine [extracellular space] <=> Guanine [periplasm]. Guanine transport via diffusion (extracellular to periplasm), encoded by WP_013550087.1 or WP_052303972.1.
- Bicarbonate [extracellular space] <=> Bicarbonate [periplasm]. Bicarbonate transport via diffusion (extracellular to periplasm), no gene assigned.
- 4-Hydroxyphenylacetate [extracellular space] <=> 4-Hydroxyphenylacetate [periplasm]. 4-hydroxyphenylacetate transport via diffusion (extracellular to periplasm), encoded by WP_013549302.1.
- Isobutyrate [extracellular space] <=> Isobutyrate [periplasm]. Isobutyrate transport via diffusion (extracellular to periplasm), encoded by WP_013550087.1 or WP_052303972.1.
- KDO(2)-lipid IV(A) [periplasm] => KDO(2)-lipid IV(A) [extracellular space]. KDO(2)-lipid IV A transport via vector (periplasm to extracellular), no gene assigned.
- H+ [periplasm] + Salmochelin-S4-Fe-III [extracellular space] => H+ [cytosol] + Salmochelin-S4-Fe-III [periplasm]. Salmochelin S4 Fe III transport via ton system extracellular, no gene assigned.
- Toluene [extracellular space] <=> Toluene [periplasm]. Toluene  outer membrane porin transport, encoded by WP_013550087.1 or WP_052303972.1.
- Novobiocin [extracellular space] <=> Novobiocin [periplasm]. Novobiocin transport via diffusion (extracellular to periplasm), spontaneous (no gene).
- H+ [periplasm] + Novobiocin [periplasm] => H+ [cytosol] + Novobiocin [extracellular space]. Novobiocin transport via TolC system, encoded by (WP_013549383.1 and WP_013550056.1 and WP_013550867.1) or (WP_013549688.1 and WP_013550056.1 and WP_013550057.1) or (WP_013550056.1 and WP_013550057.1 and WP_013550867.1) or (WP_013550057.1 and WP_013550867.1 and WP_041557447.1).
- Rifampin [extracellular space] <=> Rifampin [periplasm]. Rifampin transport via diffusion (extracellular to periplasm), spontaneous (no gene).
- H+ [periplasm] + Rifampin [periplasm] => H+ [cytosol] + Rifampin [extracellular space]. Rifampin transport via TolC system, encoded by (WP_013549383.1 and WP_013550056.1 and WP_013550867.1) or (WP_013549688.1 and WP_013550056.1 and WP_013550057.1) or (WP_013550056.1 and WP_013550057.1 and WP_013550867.1) or (WP_013550057.1 and WP_013550867.1 and WP_041557447.1).

Genes: WP_013550087.1, WP_052303972.1, WP_013552825.1, WP_013549302.1, WP_013549383.1, WP_013550056.1, WP_013550867.1, WP_013549688.1, WP_013550057.1, WP_041557447.1